EMBL GEMs Niastella koreensis GR20 10, a genome-scale metabolic model of Niastella koreensis GR20 10: subsystems with one or two reactions
The model file names no subsystems; reactions are grouped by the subsystem or pathway that their identifiers have in BiGG, VMH, KEGG or MetaCyc, so a group may be only a fragment of its pathway.

Benzoate degradation
- CoA + 3-Oxoadipyl-CoA => Acetyl-CoA + Succinyl-CoA in the cytosol. 3-oxoadipyl-CoA thiolase (EC 2.3.1.174), encoded by WP_014223182.1.

Carbohydrate Metabolism
- (S)-2-Acetolactate + H+ => CO2 + R Acetoin in the cytosol. Acetolactate decarboxylase (EC 4.1.1.5), encoded by WP_081195837.1.

Butanoate metabolism
- NADP+ + R Acetoin => H+ + NADPH + Diacetyl in the cytosol. Acetoin dehydrogenase, encoded by WP_014217714.1.
- CO2 + H2O <=> H+ + Bicarbonate in the cytosol. HCO3 equilibration reaction (EC 4.2.1.1), encoded by WP_014222791.1 or WP_014222792.1 or WP_081195830.1 (can also be spontaneous).

Pyruvate Met
- Acetyl phosphate + H2O => Acetate + H+ + Phosphate in the cytosol. Acylphosphatase (2) (EC 3.6.1.7), encoded by WP_014220660.1.

Nucleotides
- DAMP + DATP <=> 2 DADP in the cytosol. Adenylate kinase (d form), encoded by WP_014217367.1 or WP_014222208.1.
- ATP + H+ + Sulfate => Adenosine 5'-phosphosulfate + Diphosphate in the cytosol. Sulfate adenylyltransferase (EC 2.7.7.4), encoded by WP_014223108.1 and WP_014223109.1.

Thiamine metabolism
- 5-amino-1-(5-phospho-D-ribosyl)imidazole + 2 H+ => 4-Amino-5-hydroxymethyl-2-methylpyrimidine + Glycolaldehyde + Phosphate in the cytosol. 4 amino 5 hydroxymethyl 2 methylpyrimidine synthetase, no gene assigned.

IMP Biosynthesis
- 5-amino-1-(5-phospho-D-ribosyl)imidazole + CO2 <=> 5-amino-1-(5-phospho-D-ribosyl)imidazole-4-carboxylate + H+ in the cytosol. Phosphoribosylaminoimidazole carboxylase (EC 4.1.1.21), encoded by WP_014218824.1 or (WP_014218820.1 and WP_014218824.1).

Glycerolipid metabolism
- D-Glyceraldehyde + H+ + NADPH => Glycerol + NADP+ in the cytosol. Alcohol dehydrogenase  glycerol  NADP (EC 1.1.1.72), encoded by WP_014216898.1 or WP_014223428.1 or WP_041346669.1.
- D-Glyceraldehyde + H2O + NAD+ => (R)-Glycerate + 2 H+ + NADH in the cytosol. D-Glyceraldehyde dehydrogenase (EC 1.2.1.3), encoded by WP_014222746.1.

Phenylalanine, tyrosine and tryptophan biosynthesis
- Chorismate + Ammonium => Anthranilate + H+ + H2O + Pyruvate in the cytosol. Anthranilate synthase 2 (EC 4.1.3.27), encoded by WP_014216668.1 and WP_014216669.1.

Sulfur metabolism
- Adenosine 5'-phosphosulfate + Reduced thioredoxin => AMP + 2 H+ + Sulfite + Oxidized thioredoxin in the cytosol. Adenosine 5'-phosphosulfate reductase; (EC 1.8.4.10), encoded by WP_014223107.1.

Urea cycle/amino group metabolism
- L-Arginine + H2O => Ornithine + Urea in the cytosol. Arginase (EC 3.5.3.1), encoded by WP_014219092.1.

Cellulose Metabolism
- Phosphate + Cellobiose <=> D-Glucose 1-phosphate + D-Glucose in the cytosol. Cellobiose phosphorylase (EC 2.4.1.20), encoded by WP_014223218.1.
- 124 H2O + Celluose (n=500 repeating units, beta-1,4 glc) => 125 Cellulose (n=4 repeating units) in the extracellular space. Endoglucanase (beta-1,4 glc) (extracellular), encoded by WP_014218028.1.

Transport, ABC system
- ATP [cytosol] + H2O [cytosol] + Choline sulfate [periplasm] => ADP [cytosol] + H+ [cytosol] + Phosphate [cytosol] + Choline sulfate [cytosol]. Choline sulfate ABC transporter, no gene assigned.

Alternate Carbon and Nitrogen source, Amines and Polyamines Metabolism
- H2O + Choline sulfate => Choline + H+ + Sulfate in the cytosol. CHOLINE-SULFATASE-RXN (EC 3.1.6.6), encoded by WP_014219968.1.

cyanophycin metabolism
- 2 H2O + Cyanophycin (multi-Larginyl-poli [L--aspartic acid]) polimer (n+2) => L-Arginine + L-Aspartate + Cyanophycin (multi-Larginyl-poli [L--aspartic acid]) polimer (n) in the cytosol. Cyanophycinase, encoded by WP_014219440.1.
- L-Arginine + L-Aspartate + 2 ATP + Cyanophycin (multi-Larginyl-poli [L--aspartic acid]) polimer (n) => 2 ADP + 2 H+ + 2 Phosphate + Cyanophycin (multi-Larginyl-poli [L--aspartic acid]) polimer (n+2) in the cytosol. Cyanophycin sinthetase, encoded by WP_014219438.1.

Membrane bioenergetics
- 4 H+ [cytosol] + 0.5 O2 [cytosol] + Menaquinol 7 [cytosol] => H2O [cytosol] + 4 H+ [extracellular space] + Menaquinone 7 [cytosol]. Menauinol oxidase  72 protons, no gene assigned.
- H+ + NADH + Menaquinone 7 => NAD+ + Menaquinol 7 in the cytosol. NADH dehydrogenase  Menaquinone 7  no proton, encoded by WP_014216528.1.

Purine metabolism
- ATP + Deoxyadenosine => ADP + DAMP + H+ in the cytosol. Deoxyadenosine kinase (EC 2.7.1.76), encoded by WP_014221619.1.
- ATP + Deoxyguanosine => ADP + DGMP + H+ in the cytosol. Deoxyguanosine kinase (EC 2.7.1.113, 2.7.1.145, 2.7.1.74), encoded by WP_014217239.1.

Pyrimidine metabolism
- CTP + H+ + H2O => Ammonium + UTP in the cytosol. DCTP deaminase (EC 3.5.4.13), encoded by WP_014216740.1.

UTP/CTP de novo Synthesis
- (S)-Dihydroorotate + Menaquinone 6 <=> Orotate + Menaquinol 6 in the cytosol. DHORD3 (EC 1.3.3.1), encoded by WP_014221730.1.

Polyprenyl Metabolism
- Farnesyl diphosphate + 7 Isopentenyl diphosphate => 7 Diphosphate + All trans Decaprenyl diphosphate in the cytosol. Decaprenyl synthase (EC 2.5.1.91), encoded by WP_014222727.1.
- Isopentenyl diphosphate + All trans Decaprenyl diphosphate => Diphosphate + Undecaprenyl diphosphate in the cytosol. Undecaprenyl-diphosphate synthase, encoded by WP_014222727.1.

Pyrimidine catabolism
- 5,6-dihydrouracil + NADP+ <=> H+ + NADPH + Uracil in the cytosol. Dihydrouracil dehydrogenase (NADP) (EC 1.3.1.2), encoded by WP_014216773.1.

Methane metabolism
- Formate + NAD+ => CO2 + NADH in the cytosol. Formate dehydrogenase (EC 1.2.1.2), encoded by WP_014217004.1 and WP_014217005.1.

Respiratory chain
- NADP+ + Reduced ferredoxin <=> H+ + NADPH + Oxidized ferredoxin in the cytosol. FRDO (EC 1.18.1.2), encoded by WP_014222648.1 and WP_014222778.1.
- D-Lactate + Menaquinone 6 => Pyruvate + Menaquinol 6 in the cytosol. LDH D1, encoded by WP_014219721.1.

Glycolysis
- FAD [cytosol] + D-Gluconate [periplasm] <=> FADH2 [cytosol] + 2-Dehydro-D-gluconate [periplasm]. GADktpp (EC 1.1.99.3), encoded by WP_014218878.1 and WP_014220667.1.

Glycine, serine and threonine metabolism
- Glycine + H+ + Lipoylprotein => CO2 + S Aminomethyldihydrolipoylprotein in the cytosol. Glycine-cleavage complex (EC 1.4.4.2), no gene assigned.

One carbon pool by folate
- 5,6,7,8-Tetrahydrofolate + S Aminomethyldihydrolipoylprotein => 5,10-Methylenetetrahydrofolate + Ammonium + Dihydrolipolprotein in the cytosol. Glycine cleavage complex (EC 2.1.2.10), encoded by WP_014222562.1 or (WP_014221890.1 and WP_014222562.1).

Glyoxylate Metabolism
- 2 Glyoxylate + H+ => 2-Hydroxy-3-oxopropanoate + CO2 in the cytosol. Glyoxalate carboligase (EC 4.1.1.47), no gene assigned.

Calvin cycle/Pentose phosphate pathway
- (R)-S-Lactoylglutathione <=> Reduced glutathione + Methylglyoxal in the cytosol. Glyoxalase I; Ni-dependent (EC 4.4.1.5), encoded by WP_014217080.1.

Glutathione metabolism
- 2 Reduced glutathione + Hydrogen peroxide => Oxidized glutathione + 2 H2O in the cytosol. Glutathione peridoxase (EC 1.11.1.9), encoded by WP_014221942.1 or WP_081195878.1.
- ATP + 2 H2O + 5-Oxoproline => ADP + L-Glutamate + H+ + Phosphate in the cytosol. 5-Oxoproline amidohydrolase (ATP-hydrolysing) (ir) (EC 3.5.2.9), no gene assigned.

Other Amino Acid Metabolism
- L-Alanine + Reduced glutathione => Cys-Gly + 5 L Glutamyl L alanine in the cytosol. G glutamyltransferase (EC 2.3.2.2), encoded by WP_014216717.1.

Tyrosine metabolism
- 2-Hydroxyhepta-2-4-dienedioate <=> 2-Oxohept-3-ene-1,7-dioate in the cytosol. 2-hydroxyhepta-2,4-diene-1,7-dioate isomerase, encoded by WP_014222838.1.
- H2O + 2-Oxohept-3-ene-1,7-dioate => 2,4-Dihydroxyhept-2-enedioate in the cytosol. 2-oxo-hept-3-ene-1,7-dioate hydratase (EC 4.2.1.-), encoded by WP_014222016.1.

Citrate cycle (TCA cycle)
- Isocitrate + NAD+ <=> 2-Oxoglutarate + CO2 + NADH in the cytosol. Isocitrate dehydrogenase (NAD) (EC 1.1.1.41), encoded by WP_014223000.1.

Laminarine Metabolism
- H2O + Laminaribiose => 2 D-Glucose in the cytosol. Laminaribiase, encoded by WP_014217120.1 or WP_014218932.1.
- 14 H2O + Laminarin (n=30 repeat units, beta -1,3 glc) => 15 Laminaribiose in the extracellular space. Laminarinase (extracellular), encoded by WP_014217070.1.

Inositol phosphate metabolism
- D-Glucose 6-phosphate => 1D-myo-Inositol 1-phosphate in the cytosol. Myo Inositol 1 phosphate synthase (EC 5.5.1.4), encoded by WP_014217577.1.

1 2 Propanediol Catabolism
- CoA + NAD+ + Propanal <=> H+ + NADH + Propanoyl-CoA in the cytosol. Methylmalonate-semialdehyde dehydrogenase (propanol) (EC 1.2.1.87), encoded by WP_014216767.1.

Inositol Metabolism
- CoA + Malonate semialdehyde + NAD+ => Acetyl-CoA + CO2 + NADH in the cytosol. Methylmalonate-semialdehyde dehydrogenase (malonic semialdehyde) (EC 1.2.1.27), encoded by WP_014216767.1.

Other
- H+ + Ammonia <=> Ammonium in the cytosol. Ammomnium proton dissociation, spontaneous (no gene).

Biomass and maintenance functions
- ATP + H2O => ADP + H+ + Phosphate in the cytosol. Nucleoside-triphosphatase (ATP) (EC 3.6.4.9), encoded by WP_014216991.1 or WP_014218366.1 or WP_014221816.1.
- ATP + H2O => ADP + H+ + Phosphate in the cytosol. ATP maintenance requirement (EC 3.6.1.15, 3.6.1.3, 3.6.1.5), spontaneous (no gene).

Nitrite metabolism
- Nitrate + Reduced thioredoxin => H2O + Nitrite + Oxidized thioredoxin in the cytosol. NTRARz, encoded by WP_014222485.1.

Arabinogalactan biosynthesis
- DTDP-L-rhamnose + Undecaprenyl diphospho N-acetyl-glucosamine => DTDP + H+ + Rhamanosyl-N-acetylglucosamyl-undecaprenyl diphosphate in the cytosol. Rhamnosyltransferase (LPS O16 antigen biosynthesis), encoded by WP_014216822.1.

Gluconeogenesis
- H+ + Pyruvate + Lipoamide => CO2 + S-Acetyldihydrolipoamide in the cytosol. Pyruvate dehydrogenase (lipoamide) (EC 1.2.4.1), encoded by WP_014218547.1 or WP_014220556.1.
- CoA + S-Acetyldihydrolipoamide <=> Acetyl-CoA + Dihydrolipoamide in the cytosol. Pyruvate dehydrogenase (dihydrolipoamide) reversible (EC 2.3.1.12), no gene assigned.

Respiration
- ATP + Diphosphate => ADP + Inorganic triphosphate in the cytosol. Polyphosphate kinase, encoded by WP_014221846.1 or WP_041346699.1.
- ATP + Phosphate => ADP + Diphosphate in the cytosol. Polyphosphate kinase, encoded by WP_014221846.1 or WP_041346699.1.

Redox Metabolism
- Hydrogen peroxide + Methanol => Formaldehyde + 2 H2O in the cytosol. Peroxidase (multiple substrates) (EC 1.11.1.7), encoded by WP_014217703.1.

Starch metabolism
- 399 H2O + Pullulan (n=1200 repeat units, alpha-1,4 and alph-1,6 bounds) => 400 Maltotriose in the extracellular space. Pullulane hydrolysis by alpha-1,6 pullulanase and ?, encoded by WP_014220021.1.

Vitamin B6 metabolism
- O2 + Pyridoxine => Hydrogen peroxide + Pyridoxal in the cytosol. Pyridoxine oxidase (EC 1.4.3.5), encoded by WP_014222162.1.

Pyridoxine Metabolism
- 2 Hydrogen peroxide + Pyridoxamine => 2 H2O + Ammonium + 0.5 O2 + Pyridoxal in the cytosol. Pyridoxal oxidase (EC 1.4.3.5), encoded by WP_014222162.1.

Raffinose Metabolism
- H2O + Raffinose => D-Fructose + Melibiose in the cytosol. Raffinose hydrolyzing enzyme (EC 3.2.1.26), encoded by WP_014222971.1.

Alternate Carbon source
- H2O + Raffinose => D-Fructose + Melibiose in the periplasm. Raffinose hydrolase (EC 3.2.1.26), encoded by WP_014222971.1.

Pentose and glucuronate interconversions
- H+ [extracellular space] + Ribitol [extracellular space] => H+ [cytosol] + Ribitol [cytosol]. Ribitol transport in via proton symporter, no gene assigned.
- NAD+ + Ribitol <=> H+ + NADH + D-Ribulose in the cytosol. Ribitol dehydrogenase (EC 1.1.1.56), encoded by WP_014217159.1 or WP_014218002.1.

Secondary transporters
- H+ [extracellular space] + D-Sorbitol [extracellular space] => H+ [cytosol] + D-Sorbitol [cytosol]. D sorbitol transport in via proton symport, no gene assigned.

Glycogen and sucrose metabolism
- D-Fructose 6-phosphate + UDPglucose => H+ + Sucrose 6-phosphate + UDP in the cytosol. Sucrose phosphate synthase (EC 2.4.1.14), encoded by WP_014223239.1.

Phosphate and sulfur
- 4 H+ + 3 NADPH + Sulfite => 3 H2O + Hydrogen sulfide + 3 NADP+ in the cytosol. Sulfite reductase  NADPH2 (EC 1.8.1.2), encoded by WP_014223113.1 or WP_014223114.1.

Lipopolysaccharide biosynthesis
- DTDP-L-rhamnose + NADP+ <=> DTDP-4-dehydro-6-deoxy-L-mannose + H+ + NADPH in the cytosol. DTDP-4-dehydrorhamnose reductase (EC 1.1.1.133), encoded by WP_014221173.1.

Cofactor and Prosthetic Group Metabolism
- Hydrogen peroxide + Reduced thioredoxin => 2 H2O + Oxidized thioredoxin in the cytosol. Hydrogen peroxide reductase (thioredoxin) (EC 1.11.1.16), encoded by (WP_014217316.1 and WP_014221916.1) or (WP_014218513.1 and WP_014222485.1) or (WP_014218616.1 and WP_014222485.1) or (WP_014221916.1 and WP_041346318.1).

Tryptophan metabolism
- 2-Oxoglutarate + L-Tryptophan <=> L-Glutamate + Indolepyruvate in the cytosol. Tryptophan transaminase (EC 2.6.1.27), encoded by WP_014218289.1 or WP_014219563.1 or WP_014223354.1.

Aminosugar metabolism
- H2O + UDP-N-acetyl-D-glucosamine => N-Acetyl-D-mannosamine + H+ + UDP in the cytosol. UDP-N-acetyl-D-glucosamine 2-epimerase (Hydrolysis) (EC 5.1.3.7), encoded by WP_014222903.1.

UREA CYCLE
- 2 H+ + H2O + Urea => CO2 + 2 Ammonium in the cytosol. Urease (EC 3.5.1.5), encoded by WP_014216760.1 and WP_014216761.1 and WP_014216762.1.